One subsystem of EMBL GEMs Acidihalobacter ferrooxidans V8, a genome-scale metabolic model of Acidihalobacter ferrooxidans V8: 9 reactions and 9 genes.
The model file names no subsystems; reactions are grouped by the subsystem or pathway that their identifiers have in BiGG, VMH, KEGG or MetaCyc, so a group may be only a fragment of its pathway.

- Agmatine + H2O -> H+ + Ammonium + N-Carbamoylputrescine in the cytosol. Agmatine deaminase (EC 3.5.3.12), encoded by WP_076836143.1.
- 2 H+ + 2 H2O + N-Carbamoylputrescine -> Bicarbonate + Ammonium + Putrescine in the cytosol. N-carbamoylputrescine amidohydrolase, encoded by WP_076836142.1.
- Cyanate + 3 H+ + Bicarbonate -> 2 CO2 + Ammonium in the cytosol. Cyanate aminohydrolase (EC 4.2.1.104), encoded by WP_076835117.1.
- Allantoin + H2O -> Allantoate + H+ in the cytosol. Allantoinase (EC 3.5.2.5), encoded by WP_076837383.1.
- CO2 + 5,10-Methylenetetrahydrofolate + NADH + Ammonium -> Glycine + NAD+ + 5,6,7,8-Tetrahydrofolate in the cytosol. GLYCL 2 (EC 2.1.2.10), encoded by WP_076835243.1.
- NADH + 2 Nitric oxide + 2 O2 -> H+ + NAD+ + 2 Nitrate in the cytosol. Nitric oxide dioxygenase (EC 1.14.12.17), encoded by WP_083699719.1.
- 2 H+ + Nitrate + 2 Reduced ferredoxin -> H2O + Nitrite + 2 Oxidized ferredoxin in the cytosol. Ferredoxin-nitrate reductase (EC 1.7.7.2), encoded by WP_076836534.1.
- NADPH + 2 Nitric oxide + 2 O2 -> H+ + NADP+ + 2 Nitrate in the cytosol. Nitric oxide dioxygenase (EC 1.14.12.17), encoded by WP_083699719.1.
- 2 H+ + H2O + (-)-Ureidoglycolate -> CO2 + Glyoxylate + 2 Ammonium in the cytosol. Ureidoglycolate hydrolase (EC 3.5.3.19), encoded by WP_076836893.1 or WP_076837385.1.

Subsystem: Nitrogen metabolism